MapMan bin: RNA processing > RNA modification > tRNA methylation > tRNA cytidine-methyltransferase (TRM4)
Species: Lolium perenne
Database: MapMan bin assignment (PLAZA 5.0)
Identifier: 16.5.7.9
Parent bin: RNA processing > RNA modification > tRNA methylation

Genes assigned to this bin (2):
- V3.Lp_chr7_0.1G4994
- V3.Lp_chr5_0G14852
